Organism: Novosphingobium malaysiense. Proteins placed by automatic annotation (unreviewed entries).

Sub-pathway: isocitrate from oxaloacetate
Step 1 of 2: citrate synthase (unknown stereospecificity) (EC 2.3.3.16); citrate (Si)-synthase (EC 2.3.3.1). Genes: gltA (LK12_12325, A0A0B1ZKG6)
  oxaloacetate + acetyl-CoA + H2O = citrate + CoA + H(+) [RHEA:16845]
Step 2 of 2: aconitate hydratase (EC 4.2.1.3); 2-methylisocitrate dehydratase (EC 4.2.1.99). Genes: LK12_06415 (A0A0B1ZMR6)
  citrate = D-threo-isocitrate [RHEA:10336]
  (2S,3R)-3-hydroxybutane-1,2,3-tricarboxylate = 2-methyl-cis-aconitate + H2O [RHEA:17941]

Sub-pathway: succinate from succinyl-CoA (ligase route)
Step 1 of 1: succinate--CoA ligase (ADP-forming) (EC 6.2.1.5); succinate--CoA ligase (GDP-forming) (EC 6.2.1.4). Genes: sucD (LK12_02000, A0A0B1ZUN6)
  succinate + ATP + CoA = succinyl-CoA + ADP + phosphate [RHEA:17661]
  GTP + succinate + CoA = succinyl-CoA + GDP + phosphate [RHEA:22120]
Step 1 of 1: succinate--CoA ligase (ADP-forming) (EC 6.2.1.5); succinate--CoA ligase (GDP-forming) (EC 6.2.1.4); malate--CoA ligase (EC 6.2.1.9). Genes: sucC (LK12_04920, A0A0B1ZTA1)
  succinate + ATP + CoA = succinyl-CoA + ADP + phosphate [RHEA:17661]
  GTP + succinate + CoA = succinyl-CoA + GDP + phosphate [RHEA:22120]
  (S)-malate + ATP + CoA = (S)-malyl-CoA + ADP + phosphate [RHEA:26193]

Sub-pathway: fumarate from succinate (eukaryal route)
Step 1 of 1: succinate dehydrogenase (EC 1.3.5.1). Genes: LK12_09645 (A0A0B1ZJA7), LK12_08550 (A0A0B1ZP83)
  a quinone + succinate = fumarate + a quinol [RHEA:40523]

Sub-pathway: (S)-malate from fumarate
Step 1 of 1: fumarate hydratase (EC 4.2.1.2). Genes: fumC (LK12_03095, A0A0B1ZVX8)
  (S)-malate = fumarate + H2O [RHEA:12460]

Not placed at a step:
Other members. Genes: LK12_08545 (A0A0B1ZK83)

Pathway: tricarboxylic acid cycle (carbohydrate metabolism) in Novosphingobium malaysiense.
